1-deoxy-D-xylulose 5-phosphate biosynthesis in Mobilitalea sibirica

Class: Metabolic intermediate biosynthesis. Proteins placed by automatic annotation (unreviewed entries).

Sub-pathway: 1-deoxy-D-xylulose 5-phosphate from D-glyceraldehyde 3-phosphate and pyruvate
Step 1 of 1: 1-deoxy-D-xylulose-5-phosphate synthase (EC 2.2.1.7). Genes: dxs (I5677_04775, A0A8J7GXY7)
  D-glyceraldehyde 3-phosphate + pyruvate + H(+) = 1-deoxy-D-xylulose 5-phosphate + CO2 [RHEA:12605]
